# Pyrimidine metabolism - Quercus suber (cork oak)
KEGG pathway qsu00240
Organism: Quercus suber (cork oak) (Eukaryotes > Plants > Eudicots > Beech family)
Derived from the reference map by orthology, which does not show that the pathway is active here.
Class: Metabolism > Nucleotide metabolism

## Pyrimidine degradation, uracil => beta-alanine, thymine => 3-aminoisobutanoate (module M00046, complete in this genome)
1. Uracil <=> 5,6-Dihydrouracil. 5,6-Dihydrouracil + NADP+ <=> Uracil + NADPH + H+ (R00978, EC 1.3.1.2). Catalysed by dihydropyrimidine dehydrogenase (NADP+): 112004318.
2. 5,6-Dihydrouracil <=> 3-Ureidopropionate. 5,6-Dihydrouracil + H2O <=> 3-Ureidopropionate (R02269, EC 3.5.2.2). Catalysed by dihydropyrimidinase: 112039556, 112023255.
3. 3-Ureidopropionate => beta-Alanine. 3-Ureidopropionate + H2O <=> beta-Alanine + CO2 + Ammonia (R00905, EC 3.5.1.6). Catalysed by beta-ureidopropionase: 111990490.
4. New starting compound: Thymine <=> (R)-5,6-Dihydrothymine. (R)-5,6-Dihydrothymine + NADP+ <=> Thymine + NADPH + H+ (R01415, EC 1.3.1.2). Catalysed by dihydropyrimidine dehydrogenase (NADP+): 112004318.
5. (R)-5,6-Dihydrothymine <=> (R)-3-Ureidoisobutyrate. (R)-5,6-Dihydrothymine + H2O <=> (R)-3-Ureidoisobutyrate (R03055, EC 3.5.2.2). Catalysed by dihydropyrimidinase: 112039556, 112023255.
6. (R)-3-Ureidoisobutyrate => (R)-3-Amino-2-methylpropanoate. (R)-3-Ureidoisobutyrate + H2O <=> (R)-3-Amino-2-methylpropanoate + CO2 + Ammonia (R04666, EC 3.5.1.6). Catalysed by beta-ureidopropionase: 111990490.

## Pyrimidine deoxyribonucleotide biosynthesis, UDP => dTTP (module M00938, complete in this genome)
1. UDP => dUDP. dUDP + Thioredoxin disulfide + H2O <=> Thioredoxin + UDP (R02018, EC 1.17.4.1). Catalysed by ribonucleoside-diphosphate reductase subunit M1: 112027508, 112019558; ribonucleoside-diphosphate reductase subunit M2: 112005137, 112006271.
2. dUDP <=> dUTP. ATP + dUDP <=> ADP + dUTP (R02331, EC 2.7.4.6). Catalysed by nucleoside-diphosphate kinase: 112018003, 111990467, 111995047.
3. dUTP => dUMP. dUTP + H2O <=> dUMP + Diphosphate (R02100, EC 3.6.1.23). Catalysed by dUTP diphosphatase: 112026968, 112041182.
4. dUMP => dTMP. dUMP + 5,10-Methylenetetrahydrofolate <=> Dihydrofolate + dTMP (R02101, EC 2.1.1.45). Catalysed by dihydrofolate reductase / thymidylate synthase: 112011045, 111986005.
5. dTMP => dTDP. ATP + dTMP <=> ADP + dTDP (R02094, EC 2.7.4.9). Catalysed by dTMP kinase: 112001081, 112021561, 112021668, 112021677.
6. dTDP <=> dTTP. ATP + dTDP <=> ADP + dTTP (R02093, EC 2.7.4.6). Catalysed by nucleoside-diphosphate kinase: 112018003, 111990467, 111995047.

## Pyrimidine ribonucleotide biosynthesis, UMP => UDP/UTP,CDP/CTP (module M00052, complete in this genome)
1. UMP <=> UDP. ATP + UMP <=> ADP + UDP (R00158, EC 2.7.4.14, 2.7.4.22). Catalysed by uridylate kinase: 112008308; UMP-CMP kinase: 111984130, 112030538.
2. UDP <=> UTP. ATP + UDP <=> ADP + UTP (R00156, EC 2.7.4.6). Catalysed by nucleoside-diphosphate kinase: 112018003, 111990467, 111995047.
3. UTP => CTP. ATP + UTP + Ammonia <=> ADP + Orthophosphate + CTP (R00571, EC 6.3.4.2). Catalysed by CTP synthase: 112006369, 112030825, 112034920. Alternatively: ATP + UTP + L-Glutamine + H2O <=> ADP + Orthophosphate + CTP + L-Glutamate (R00573, EC 6.3.4.2). Catalysed by CTP synthase: 112006369, 112030825, 112034920.
4. CTP <=> CDP. ATP + CDP <=> ADP + CTP (R00570, EC 2.7.4.6). Catalysed by nucleoside-diphosphate kinase: 112018003, 111990467, 111995047.

## Deoxyribonucleotide biosynthesis, ADP/GDP/CDP/UDP => dATP/dGTP/dCTP/dUTP (module M00053, complete in this genome)
1. ADP => dADP. dADP + Thioredoxin disulfide + H2O <=> Thioredoxin + ADP (R02017, EC 1.17.4.1). Catalysed by ribonucleoside-diphosphate reductase subunit M1: 112027508, 112019558; ribonucleoside-diphosphate reductase subunit M2: 112005137, 112006271.
2. dADP => dATP. ATP + dADP <=> ADP + dATP (R01137, EC 2.7.4.6). Catalysed by nucleoside-diphosphate kinase: 112018003, 111990467, 111995047.
3. New starting compound: GDP => dGDP. dGDP + Thioredoxin disulfide + H2O <=> GDP + Thioredoxin (R02019, EC 1.17.4.1). Catalysed by ribonucleoside-diphosphate reductase subunit M1: 112027508, 112019558; ribonucleoside-diphosphate reductase subunit M2: 112005137, 112006271.
4. dGDP => dGTP. ATP + dGDP <=> ADP + dGTP (R01857, EC 2.7.4.6). Catalysed by nucleoside-diphosphate kinase: 112018003, 111990467, 111995047.
5. New starting compound: CDP => dCDP. dCDP + Thioredoxin disulfide + H2O <=> Thioredoxin + CDP (R02024, EC 1.17.4.1). Catalysed by ribonucleoside-diphosphate reductase subunit M1: 112027508, 112019558; ribonucleoside-diphosphate reductase subunit M2: 112005137, 112006271.
6. dCDP <=> dCTP. ATP + dCDP <=> ADP + dCTP (R02326, EC 2.7.4.6). Catalysed by nucleoside-diphosphate kinase: 112018003, 111990467, 111995047.
7. New starting compound: UDP => dUDP. Reaction R02018 (112027508, 112019558, 112005137, 112006271), as in step 1 of module M00938.
8. dUDP <=> dUTP. Reaction R02331 (112018003, 111990467, 111995047), as in step 2 of module M00938.

## Further reactions
- L-Glutamine => Carbamoyl phosphate. 2 ATP + L-Glutamine + HCO3- + H2O <=> 2 ADP + Orthophosphate + L-Glutamate + Carbamoyl phosphate (R00575, EC 6.3.5.5). Catalysed by carbamoyl-phosphate synthase large subunit: 112024492; carbamoyl-phosphate synthase small subunit: 111995078.
- Carbamoyl phosphate => N-Carbamoyl-L-aspartate. Carbamoyl phosphate + L-Aspartate <=> Orthophosphate + N-Carbamoyl-L-aspartate (R01397, EC 2.1.3.2). Catalysed by aspartate carbamoyltransferase catalytic subunit: 112009877, 112009878, 111988499, 112025467.
- N-Carbamoyl-L-aspartate <=> (S)-Dihydroorotate. (S)-Dihydroorotate + H2O <=> N-Carbamoyl-L-aspartate (R01993, EC 3.5.2.3). Catalysed by dihydroorotase: 112035025.
- (S)-Dihydroorotate <=> Orotate. (S)-Dihydroorotate + Quinone <=> Orotate + Hydroquinone (R01868, EC 1.3.5.2). Catalysed by dihydroorotate dehydrogenase: 112015410, 112001885.
- Orotate + 5-Phospho-alpha-D-ribose 1-diphosphate <=> Orotidine 5'-phosphate. Orotidine 5'-phosphate + Diphosphate <=> Orotate + 5-Phospho-alpha-D-ribose 1-diphosphate (R01870, EC 2.4.2.10). Catalysed by uridine monophosphate synthetase: 111996242.
- Orotidine 5'-phosphate => UMP. Orotidine 5'-phosphate <=> UMP + CO2 (R00965, EC 4.1.1.23). Catalysed by uridine monophosphate synthetase: 111996242.
- Uracil => UMP. UMP + Diphosphate <=> Uracil + 5-Phospho-alpha-D-ribose 1-diphosphate (R00966, EC 2.4.2.9). Catalysed by uracil phosphoribosyltransferase: 111986760.
- UMP => Uridine. UMP + H2O <=> Uridine + Orthophosphate (R00963, EC 3.1.3.5). Catalysed by 5'/3'-nucleotidase: 112016028, 112038129, 112028167.
- Uridine => UMP. ATP + Uridine <=> ADP + UMP (R00964, EC 2.7.1.48). Catalysed by uridine kinase: 111992151, 111997946, 111991930, 111985646, 112035544.
- Uracil <=> Pseudouridine 5'-phosphate. Uracil + D-Ribose 5-phosphate <=> Pseudouridine 5'-phosphate + H2O (R01055, EC 4.2.1.70). Catalysed by pseudouridylate synthase: 112035633.
- Uridine => UMP. UTP + Uridine <=> UDP + UMP (R00967). Catalysed by uridine kinase: 111992151, 111997946, 111991930, 111985646, 112035544.
- Uridine => UMP. GTP + Uridine <=> GDP + UMP (R00968, EC 2.7.1.48). Catalysed by uridine kinase: 111992151, 111997946, 111991930, 111985646, 112035544.
- Uridine => UMP. ITP + Uridine <=> IDP + UMP (R00970). Catalysed by uridine kinase: 111992151, 111997946, 111991930, 111985646, 112035544.
- Uridine => Uracil. Uridine + H2O <=> Uracil + D-Ribose (R01080, EC 3.2.2.3). Catalysed by uridine nucleosidase: 112011021, 112021184, 111998117, 111984559, 111984586.
- Uridine => UMP. dGTP + Uridine <=> dGDP + UMP (R01880). Catalysed by uridine kinase: 111992151, 111997946, 111991930, 111985646, 112035544.
- Uridine => UMP. dTTP + Uridine <=> dTDP + UMP (R02097). Catalysed by uridine kinase: 111992151, 111997946, 111991930, 111985646, 112035544.
- Uridine => UMP. dCTP + Uridine <=> dCDP + UMP (R02327). Catalysed by uridine kinase: 111992151, 111997946, 111991930, 111985646, 112035544.
- Uridine => UMP. dUTP + Uridine <=> dUDP + UMP (R02332). Catalysed by uridine kinase: 111992151, 111997946, 111991930, 111985646, 112035544.
- UDP => UMP. UDP + H2O <=> UMP + Orthophosphate (R00155, EC 3.6.1.5, 3.6.1.6). Catalysed by apyrase: 111988646, 112033090, 112038136; ectonucleoside triphosphate diphosphohydrolase 5/6: 112014063; apyrase: 112016114.
- dUMP => dUDP. ATP + dUMP <=> ADP + dUDP (R02098, EC 2.7.4.9). Catalysed by dTMP kinase: 112001081, 112021561, 112021668, 112021677.
- dUMP => Deoxyuridine. dUMP + H2O <=> Deoxyuridine + Orthophosphate (R02102, EC 3.1.3.5, 3.1.3.89). Catalysed by 5'/3'-nucleotidase: 112016028, 112038129, 112028167; 5'-deoxynucleotidase: 112007573, 112010140.
- Deoxyuridine => dUMP. ATP + Deoxyuridine <=> ADP + dUMP (R02099, EC 2.7.1.21). Catalysed by thymidine kinase: 112028513, 111995596, 112013876, 112027891.
- dTMP => Thymidine. dTMP + H2O <=> Thymidine + Orthophosphate (R01569, EC 3.1.3.5, 3.1.3.89). Catalysed by 5'/3'-nucleotidase: 112016028, 112038129, 112028167; 5'-deoxynucleotidase: 112007573, 112010140.
- Thymidine => dTMP. ATP + Thymidine <=> ADP + dTMP (R01567, EC 2.7.1.21). Catalysed by thymidine kinase: 112028513, 111995596, 112013876, 112027891.
- dTDP => dTMP. dTDP + H2O <=> dTMP + Orthophosphate (R02092, EC 3.6.1.5). Catalysed by apyrase: 111988646, 112033090, 112038136; apyrase: 112016114.
- dTTP => dTDP. dTTP + H2O <=> dTDP + Orthophosphate (R02095, EC 3.6.1.5). Catalysed by apyrase: 111988646, 112033090, 112038136; apyrase: 112016114.
- dTTP => dTMP. dTTP + H2O <=> dTMP + Diphosphate (R11323, EC 3.6.1.9). Catalysed by ectonucleotide pyrophosphatase/phosphodiesterase family member 1/3: 112025644.
- UTP => UDP. UTP + H2O <=> UDP + Orthophosphate (R00159, EC 3.6.1.5). Catalysed by apyrase: 111988646, 112033090, 112038136; apyrase: 112016114.
- UTP => UMP. UTP + H2O <=> UMP + Diphosphate (R00662, EC 3.6.1.9). Catalysed by ectonucleotide pyrophosphatase/phosphodiesterase family member 1/3: 112025644.
- CTP => CMP. CTP + H2O <=> CMP + Diphosphate (R00515, EC 3.6.1.9). Catalysed by ectonucleotide pyrophosphatase/phosphodiesterase family member 1/3: 112025644.
- Cytidine => CMP. ATP + Cytidine <=> ADP + CMP (R00513, EC 2.7.1.48). Catalysed by uridine kinase: 111992151, 111997946, 111991930, 111985646, 112035544.
- CMP => Cytidine. CMP + H2O <=> Cytidine + Orthophosphate (R00511, EC 3.1.3.5, 3.1.3.91). Catalysed by 5'/3'-nucleotidase: 112016028, 112038129, 112028167; 7-methylguanosine nucleotidase: 111983684.
- Cytidine => CMP. UTP + Cytidine <=> UDP + CMP (R00516). Catalysed by uridine kinase: 111992151, 111997946, 111991930, 111985646, 112035544.
- CMP <=> CDP. ATP + CMP <=> ADP + CDP (R00512, EC 2.7.4.14). Catalysed by UMP-CMP kinase: 111984130, 112030538.
- CDP => CMP. CDP + H2O <=> CMP + Orthophosphate (R00514, EC 3.6.1.5). Catalysed by apyrase: 111988646, 112033090, 112038136; apyrase: 112016114.
- dCTP => dCMP. dCTP + H2O <=> dCMP + Diphosphate (R01668, EC 3.6.1.12). Catalysed by dCTP diphosphatase: 112009978, 111987019, 112011113, 112033465, 112033471, 112033473, 112026408, 112021061.
- dCMP => dUMP. dCMP + H2O <=> dUMP + Ammonia (R01663, EC 3.5.4.12). Catalysed by dCMP deaminase: 112006481.
- dCMP => Deoxycytidine. dCMP + H2O <=> Deoxycytidine + Orthophosphate (R01664, EC 3.1.3.5, 3.1.3.89). Catalysed by 5'/3'-nucleotidase: 112016028, 112038129, 112028167; 5'-deoxynucleotidase: 112007573, 112010140.
- dCMP <=> dCDP. ATP + dCMP <=> ADP + dCDP (R01665, EC 2.7.4.14). Catalysed by UMP-CMP kinase: 111984130, 112030538.
- 2'-Deoxy-5-hydroxymethylcytidine-5'-diphosphate => 2'-Deoxy-5-hydroxymethylcytidine-5'-triphosphate. 2'-Deoxy-5-hydroxymethylcytidine-5'-diphosphate + ATP <=> 2'-Deoxy-5-hydroxymethylcytidine-5'-triphosphate + ADP (R00139, EC 2.7.4.6). Catalysed by nucleoside-diphosphate kinase: 112018003, 111990467, 111995047.
- Deoxycytidine => Deoxyuridine. Deoxycytidine + H2O <=> Deoxyuridine + Ammonia (R02485, EC 3.5.4.5). Catalysed by cytidine deaminase: 111997343.
- Cytidine => CMP. GTP + Cytidine <=> GDP + CMP (R00517, EC 2.7.1.48). Catalysed by uridine kinase: 111992151, 111997946, 111991930, 111985646, 112035544.
- Cytidine => CMP. dATP + Cytidine <=> dADP + CMP (R01548). Catalysed by uridine kinase: 111992151, 111997946, 111991930, 111985646, 112035544.
- Cytidine => Uridine. Cytidine + H2O <=> Uridine + Ammonia (R01878, EC 3.5.4.5). Catalysed by cytidine deaminase: 111997343.
- Cytidine => CMP. dGTP + Cytidine <=> dGDP + CMP (R02091). Catalysed by uridine kinase: 111992151, 111997946, 111991930, 111985646, 112035544.
- Cytidine => CMP. dCTP + Cytidine <=> dCDP + CMP (R02371). Catalysed by uridine kinase: 111992151, 111997946, 111991930, 111985646, 112035544.
- Cytidine => CMP. dUTP + Cytidine <=> dUDP + CMP (R02372). Catalysed by uridine kinase: 111992151, 111997946, 111991930, 111985646, 112035544.
- CTP => CDP. CTP + H2O <=> CDP + Orthophosphate (R00569, EC 3.6.1.5). Catalysed by apyrase: 111988646, 112033090, 112038136; apyrase: 112016114.
- P1,P4-Bis(5'-uridyl) tetraphosphate => UTP. P1,P4-Bis(5'-uridyl) tetraphosphate + H2O <=> UTP + UMP (R00969, EC 3.6.1.17). Catalysed by bis(5'-nucleosidyl)-tetraphosphatase: 112025488.
- 3'-UMP => Uridine. 3'-UMP + H2O <=> Uridine + Orthophosphate (R01877, EC 3.1.3.6). Catalysed by 5'/3'-nucleotidase: 112016028, 112038129, 112028167.
- 3'-CMP => Cytidine. 3'-CMP + H2O <=> Cytidine + Orthophosphate (R02370, EC 3.1.3.6). Catalysed by 5'/3'-nucleotidase: 112016028, 112038129, 112028167.

## Modules complete in this genome
- Pyrimidine degradation, uracil => beta-alanine, thymine => 3-aminoisobutanoate (M00046)
- Pyrimidine ribonucleotide biosynthesis, UMP => UDP/UTP,CDP/CTP (M00052)
- Deoxyribonucleotide biosynthesis, ADP/GDP/CDP/UDP => dATP/dGTP/dCTP/dUTP (M00053)
- Pyrimidine deoxyribonucleotide biosynthesis, UDP => dTTP (M00938)
